Butanoate metabolism in Algoriphagus machipongonensis PR1
Subsystem of EMBL GEMs Algoriphagus machipongonensis PR1, a genome-scale metabolic model of Algoriphagus machipongonensis PR1. It holds 3 reactions and 3 genes.
The model file names no subsystems; reactions are grouped by the subsystem or pathway that their identifiers have in BiGG, VMH, KEGG or MetaCyc, so a group may be only a fragment of its pathway.

- Nicotinamide adenine dinucleotide + R Acetoin -> H+ + Nicotinamide adenine dinucleotide - reduced + Diacetyl in the cytosol. Acetoin dehydrogenase (EC 1.1.1.303), encoded by WP_008199100.1.
- Nicotinamide adenine dinucleotide phosphate + R Acetoin -> H+ + Nicotinamide adenine dinucleotide phosphate - reduced + Diacetyl in the cytosol. Acetoin dehydrogenase, encoded by WP_008199100.1.
- CO2 + H2O <-> H+ + Bicarbonate in the cytosol. HCO3 equilibration reaction (EC 4.2.1.1), encoded by WP_008200772.1 or WP_008200773.1 (can also be spontaneous).